Pathway: Propanoate metabolism - Halobacillus litoralis
KEGG pathway hli00640
Organism: Halobacillus litoralis (Prokaryotes > Bacteria > Bacilli > Halobacillus)
Genes are placed on KEGG's reference pathway by orthology. The organism may not use every step.
Class: Metabolism > Carbohydrate metabolism

Propanoyl-CoA metabolism, propanoyl-CoA => succinyl-CoA (module M00741, partly present)
1. Propanoyl-CoA => (S)-Methylmalonyl-CoA. ATP + Propanoyl-CoA + HCO3- <=> ADP + Orthophosphate + (S)-Methylmalonyl-CoA (R01859, EC 6.4.1.3). Catalysed by propionyl-CoA carboxylase beta subunit: HLI_19610.
2. (S)-Methylmalonyl-CoA <=> (R)-Methylmalonyl-CoA. (R)-Methylmalonyl-CoA <=> (S)-Methylmalonyl-CoA (R02765, EC 5.1.99.1). Catalysed by methylmalonyl-CoA/ethylmalonyl-CoA epimerase: HLI_10400.
3. (R)-Methylmalonyl-CoA <=> Succinyl-CoA (R00833, EC 5.4.99.2). Catalysed by methylmalonyl-CoA mutase, N-terminal domain: HLI_19600; methylmalonyl-CoA mutase, C-terminal domain: mce (HLI_19605).

Further reactions
* Propanoyl-CoA <=> Propenoyl-CoA. Electron-transferring flavoprotein + Propanoyl-CoA <=> Reduced electron-transferring flavoprotein + Propenoyl-CoA (R04432, EC 1.3.8.1). Catalysed by butyryl-CoA dehydrogenase: HLI_14295.
* 3-Oxopropanoate => Acetyl-CoA. 3-Oxopropanoate + CoA + NAD+ <=> Acetyl-CoA + CO2 + NADH + H+ (R00705, EC 1.2.1.18, 1.2.1.27). Catalysed by malonate-semialdehyde dehydrogenase (acetylating) / methylmalonate-semialdehyde dehydrogenase: mmsA (HLI_04730).
* 3-Oxopropanoate => Acetyl-CoA. 3-Oxopropanoate + CoA + NADP+ <=> Acetyl-CoA + CO2 + NADPH + H+ (R00706, EC 1.2.1.18). Catalysed by malonate-semialdehyde dehydrogenase (acetylating) / methylmalonate-semialdehyde dehydrogenase: mmsA.
* Oxaloacetate + Propanoyl-CoA <=> 2-Methylcitrate. 2-Methylcitrate + CoA <=> Propanoyl-CoA + Oxaloacetate + H2O (R00931, EC 2.3.3.5). Catalysed by 2-methylcitrate synthase: HLI_17975.
* (Z)-But-2-ene-1,2,3-tricarboxylate <=> (2S,3R)-3-Hydroxybutane-1,2,3-tricarboxylate. (2S,3R)-3-Hydroxybutane-1,2,3-tricarboxylate <=> (Z)-But-2-ene-1,2,3-tricarboxylate + H2O (R04425, EC 4.2.1.99). Catalysed by aconitate hydratase A / 2-methylisocitrate dehydratase: acnA (HLI_01155), HLI_13700.
* (2S,3R)-3-Hydroxybutane-1,2,3-tricarboxylate <=> Succinate. (2S,3R)-3-Hydroxybutane-1,2,3-tricarboxylate <=> Pyruvate + Succinate (R00409, EC 4.1.3.30). Catalysed by isocitrate/methylisocitrate lyase: HLI_17035.
* Propanoyl-CoA <=> Propionyladenylate. Propionyladenylate + CoA <=> AMP + Propanoyl-CoA (R00926, EC 6.2.1.1). Catalysed by acetyl-CoA synthetase: HLI_01035, HLI_06720, HLI_11485.
* Propionyladenylate <=> Propanoate. ATP + Propanoate <=> Diphosphate + Propionyladenylate (R01354, EC 6.2.1.1). Catalysed by acetyl-CoA synthetase: HLI_01035, HLI_06720, HLI_11485.
* Propanoyl phosphate <=> Propanoyl-CoA. Propanoyl-CoA + Orthophosphate <=> Propanoyl phosphate + CoA (R00921, EC 2.3.1.8). Catalysed by phosphate acetyltransferase: pta (HLI_14200).
* Thiamin diphosphate + 2-Oxobutanoate => 2-(alpha-Hydroxypropyl)thiamine diphosphate. 2-Oxobutanoate + Thiamin diphosphate <=> 2-(alpha-Hydroxypropyl)thiamine diphosphate + CO2 (R10996, EC 1.2.4.4). Catalysed by 2-oxoisovalerate dehydrogenase E1 component subunit alpha: HLI_19570, pdhA (HLI_19705); 2-oxoisovalerate dehydrogenase E1 component subunit beta: HLI_19575, HLI_19710.
* 2-(alpha-Hydroxypropyl)thiamine diphosphate + Enzyme N6-(lipoyl)lysine <=> Enzyme N6-(S-propyldihydrolipoyl)lysine + Thiamin diphosphate (R10997, EC 1.2.4.4). Catalysed by 2-oxoisovalerate dehydrogenase E1 component subunit alpha: HLI_19570, pdhA; 2-oxoisovalerate dehydrogenase E1 component subunit beta: HLI_19575, HLI_19710.
* Enzyme N6-(S-propyldihydrolipoyl)lysine => Enzyme N6-(dihydrolipoyl)lysine + Propanoyl-CoA. Propanoyl-CoA + Enzyme N6-(dihydrolipoyl)lysine <=> CoA + Enzyme N6-(S-propyldihydrolipoyl)lysine (R10998, EC 2.3.1.168). Catalysed by 2-oxoisovalerate dehydrogenase E2 component (dihydrolipoyl transacylase): HLI_19580, HLI_19715.
* Enzyme N6-(dihydrolipoyl)lysine => Enzyme N6-(lipoyl)lysine. Enzyme N6-(dihydrolipoyl)lysine + NAD+ <=> Enzyme N6-(lipoyl)lysine + NADH + H+ (R07618, EC 1.8.1.4). Catalysed by dihydrolipoyl dehydrogenase: lpdA (HLI_02565), lpdA (HLI_19565).
* Propanoate <=> Propanoyl phosphate. ATP + Propanoate <=> ADP + Propanoyl phosphate (R01353, EC 2.7.2.1). Catalysed by acetate kinase: HLI_17835.
* Propenoyl-CoA => Propanoyl-CoA. Propanoyl-CoA + NADP+ <=> Propenoyl-CoA + NADPH + H+ (R00919, EC 1.3.1.-). Catalysed by acrylyl-CoA reductase (NADPH): HLI_06880.
* beta-Alanine <=> 3-Oxopropanoate. beta-Alanine + 2-Oxoglutarate <=> 3-Oxopropanoate + L-Glutamate (R00908, EC 2.6.1.19). Catalysed by 4-aminobutyrate aminotransferase: HLI_07395.
* Acetyl-CoA => Malonyl-CoA. ATP + Acetyl-CoA + HCO3- <=> ADP + Orthophosphate + Malonyl-CoA (R00742, EC 6.4.1.2). Catalysed by acetyl-CoA carboxylase, biotin carboxylase subunit: HLI_01060, accC (HLI_19450); acetyl-CoA carboxylase carboxyl transferase subunit alpha: HLI_17945; acetyl-CoA carboxylase carboxyl transferase subunit beta: HLI_17940.
* (S)-Methylmalonate semialdehyde => Propanoyl-CoA. (S)-Methylmalonate semialdehyde + CoA + NAD+ <=> Propanoyl-CoA + CO2 + NADH + H+ (R00935, EC 1.2.1.27). Catalysed by malonate-semialdehyde dehydrogenase (acetylating) / methylmalonate-semialdehyde dehydrogenase: mmsA.
* Succinate <=> Succinyl-CoA. ATP + Succinate + CoA <=> ADP + Orthophosphate + Succinyl-CoA (R00405, EC 6.2.1.5). Catalysed by succinyl-CoA synthetase alpha subunit: HLI_01745; succinyl-CoA synthetase beta subunit: HLI_01750.
* 2-Hydroxybutanoic acid <=> 2-Oxobutanoate. 2-Hydroxybutanoic acid + NAD+ <=> 2-Oxobutanoate + NADH + H+ (R01000, EC 1.1.1.27). Catalysed by L-lactate dehydrogenase: HLI_19220.
* Glycerone phosphate => Methylglyoxal. Glycerone phosphate <=> Methylglyoxal + Orthophosphate (R01016, EC 4.2.3.3). Catalysed by methylglyoxal synthase: mgsA (HLI_00585).
* Hydroxyacetone => Propane-1,2-diol. Propane-1,2-diol + NAD+ <=> Hydroxyacetone + NADH + H+ (R10717, EC 1.1.1.6). Catalysed by glycerol dehydrogenase: HLI_13065.
* (S)-Lactaldehyde <=> Methylglyoxal. (S)-Lactaldehyde + NADP+ <=> Methylglyoxal + NADPH + H+ (R02260, EC 1.1.1.283). Catalysed by methylglyoxal/glyoxal reductase: HLI_12560.
* (S)-Lactaldehyde <=> Methylglyoxal. (S)-Lactaldehyde + NAD+ <=> Methylglyoxal + NADH + H+ (R10715, EC 1.1.1.6). Catalysed by glycerol dehydrogenase: HLI_13065.
